# Protein modification > phosphorylation > protein serine/threonine phosphatase superfamily > PPM/PP2C Mn/Mg-dependent phosphatase families > clade G phosphatase (DBP)

Organism: Eucalyptus grandis
Source: MapMan bin assignment (PLAZA 5.0)

Genes assigned to this bin (7):
LOC104415268 LOC104419569 LOC104426847 LOC104436158 LOC104439894 LOC104448944 LOC104453495

Identifier: 18.4.25.2.7
Parent bin: Protein modification > phosphorylation > protein serine/threonine phosphatase superfamily > PPM/PP2C Mn/Mg-dependent phosphatase families
